DNA replication in Arsukibacterium tuosuense

Class: Genetic information processing. Proteins placed by automatic annotation (unreviewed entries).

Member: ribonucleoside-diphosphate reductase (EC 1.17.4.1). Genes: SAMN06297280_0319 (A0A285I0V4)
  a 2'-deoxyribonucleoside 5'-diphosphate + [thioredoxin]-disulfide + H2O = a ribonucleoside 5'-diphosphate + [thioredoxin]-dithiol [RHEA:23252]
Other members. Genes: SAMN06297280_0318 (A0A285I0N0)
